Menaquinone biosynthesis in Thermosediminibacter litoriperuensis

Class: Quinol/quinone metabolism. Proteins placed by automatic annotation (unreviewed entries).

Other members. Genes: LZ11_00497 (A0A5S5AWU8), LZ11_00404 (A0A5S5AXG8)
